DNA replication in Pedobacter paludis

Class: Genetic information processing. Proteins placed by automatic annotation (unreviewed entries).

Member: ribonucleoside-diphosphate reductase (EC 1.17.4.1). Genes: DF947_16875 (A0A317EV53), DF947_16880 (A0A317EVR3)
  a 2'-deoxyribonucleoside 5'-diphosphate + [thioredoxin]-disulfide + H2O = a ribonucleoside 5'-diphosphate + [thioredoxin]-dithiol [RHEA:23252]
